PCDHB1
Organism: Canis lupus familiaris

Ligands in cell-cell communication lists:
- PCDHB1: listed by ConnectomeDB2025; inferred from the human pair; PMID 25171406